L-phenylalanine biosynthesis in Sphingomonas psychrotolerans

Class: Amino-acid biosynthesis. Proteins placed by automatic annotation (unreviewed entries).

Sub-pathway: phenylpyruvate from prephenate
Step 1 of 1: prephenate dehydratase (EC 4.2.1.51). Genes: CVN68_13370 (A0A2K8MM16)
  prephenate + H(+) = 3-phenylpyruvate + CO2 + H2O [RHEA:21648]
